FMN biosynthesis in Escherichia coli 55989

Class: Cofactor biosynthesis. Proteins placed by automatic annotation (unreviewed entries).

Sub-pathway: FMN from riboflavin (ATP route)
Step 1 of 1: riboflavin kinase (EC 2.7.1.26); FAD synthase (EC 2.7.7.2). Genes: ribF (EC55989_0024, B7L4E7)
  riboflavin + ATP = FMN + ADP + H(+) [RHEA:14357]
  FMN + ATP + H(+) = FAD + diphosphate [RHEA:17237]
